# Citrate cycle (TCA cycle) - Rubrobacter tropicus
KEGG pathway rub00020
Organism: Rubrobacter tropicus (Prokaryotes > Bacteria > Actinomycetota > Rubrobacter)
Projected from a reference pathway through KEGG orthologs, so not all of it need apply to this organism.
Class: Metabolism > Carbohydrate metabolism

The citrate cycle (TCA cycle, Krebs cycle) is an important aerobic pathway for the final steps of the oxidation of carbohydrates and fatty acids. The cycle starts with acetyl-CoA, the activated form of acetate, derived from glycolysis and pyruvate oxidation for carbohydrates and from beta oxidation of fatty acids. The two-carbon acetyl group in acetyl-CoA is transferred to the four-carbon compound of oxaloacetate to form the six-carbon compound of citrate. In a series of reactions two carbons in citrate are oxidized to CO2 and the reaction pathway supplies NADH for use in the oxidative phosphorylation and other metabolic processes. The pathway also supplies important precursor metabolites including 2-oxoglutarate. At the end of the cycle the remaining four-carbon part is transformed back to oxaloacetate. According to the genome sequence data, many organisms seem to lack genes for the full cycle, but contain genes for specific segments.

## Citrate cycle, first carbon oxidation, oxaloacetate => 2-oxoglutarate (module M00010, complete in this genome)
(1) Oxaloacetate + Acetyl-CoA <=> Citrate. Citrate + CoA <=> Acetyl-CoA + H2O + Oxaloacetate (R00351, EC 2.3.3.1). Catalysed by citrate synthase: GBA63_03260, GBA63_03265, GBA63_11785.
(2) Citrate <=> Isocitrate. Citrate <=> cis-Aconitate + H2O (R01325, EC 4.2.1.3). Catalysed by aconitate hydratase: acnA (GBA63_15360). Then: Isocitrate <=> cis-Aconitate + H2O (R01900, EC 4.2.1.3). Catalysed by aconitate hydratase: acnA. Alternatively: Citrate <=> Isocitrate (R01324, EC 4.2.1.3). Catalysed by aconitate hydratase: acnA.
(3) Isocitrate <=> 2-Oxoglutarate. Isocitrate + NAD+ <=> 2-Oxoglutarate + CO2 + NADH + H+ (R00709, EC 1.1.1.41). Catalysed by isocitrate dehydrogenase (NAD+): GBA63_09540, GBA63_13590.

## Pyruvate oxidation, pyruvate => acetyl-CoA (module M00307, complete in this genome)
(1) Pyruvate + Thiamin diphosphate => 2-(alpha-Hydroxyethyl)thiamine diphosphate. Pyruvate + Thiamin diphosphate <=> 2-(alpha-Hydroxyethyl)thiamine diphosphate + CO2 (R00014, EC 1.2.4.1). Catalysed by pyruvate dehydrogenase E1 component subunit alpha: pdhA (GBA63_05140); pyruvate dehydrogenase E1 component subunit beta: GBA63_05145.
(2) 2-(alpha-Hydroxyethyl)thiamine diphosphate + Enzyme N6-(lipoyl)lysine <=> [Dihydrolipoyllysine-residue acetyltransferase] S-acetyldihydrolipoyllysine + Thiamin diphosphate (R03270, EC 1.2.4.1). Catalysed by pyruvate dehydrogenase E1 component subunit alpha: pdhA; pyruvate dehydrogenase E1 component subunit beta: GBA63_05145.
(3) [Dihydrolipoyllysine-residue acetyltransferase] S-acetyldihydrolipoyllysine <=> Acetyl-CoA + Enzyme N6-(dihydrolipoyl)lysine. Acetyl-CoA + Enzyme N6-(dihydrolipoyl)lysine <=> CoA + [Dihydrolipoyllysine-residue acetyltransferase] S-acetyldihydrolipoyllysine (R02569, EC 2.3.1.12). Catalysed by pyruvate dehydrogenase E2 component (dihydrolipoyllysine-residue acetyltransferase): GBA63_04430, GBA63_05150.
Alternative to steps 1-3: Pyruvate => Acetyl-CoA. Pyruvate + CoA + NAD+ <=> Acetyl-CoA + CO2 + NADH + H+ (R00209, EC 1.2.1.104). Catalysed by pyruvate dehydrogenase E1 component subunit alpha: pdhA; pyruvate dehydrogenase E1 component subunit beta: GBA63_05145; dihydrolipoyl dehydrogenase: GBA63_03320; pyruvate dehydrogenase E2 component (dihydrolipoyllysine-residue acetyltransferase): GBA63_04430, GBA63_05150.
(4) Enzyme N6-(dihydrolipoyl)lysine <=> Enzyme N6-(lipoyl)lysine. Enzyme N6-(dihydrolipoyl)lysine + NAD+ <=> Enzyme N6-(lipoyl)lysine + NADH + H+ (R07618, EC 1.8.1.4). Catalysed by dihydrolipoyl dehydrogenase: GBA63_03320.

## Citrate cycle (TCA cycle, Krebs cycle) (module M00009, partly present)
(1) Acetyl-CoA + Oxaloacetate <=> Citrate. Reaction R00351 (GBA63_03260, GBA63_03265, GBA63_11785), as in step 1 of module M00010.
(2) Citrate <=> Isocitrate. Reaction R01325 (acnA), as in step 2 of module M00010. Then: Reaction R01900 (acnA), as in step 2 of module M00010. Alternatively: Reaction R01324 (acnA), as in step 2 of module M00010.
(3) Isocitrate <=> 2-Oxoglutarate. Reaction R00709 (GBA63_09540, GBA63_13590), as in step 3 of module M00010.
(4) 2-Oxoglutarate + Enzyme N6-(lipoyl)lysine => [Dihydrolipoyllysine-residue succinyltransferase] S-succinyldihydrolipoyllysine. 2-Oxoglutarate + Thiamin diphosphate <=> 3-Carboxy-1-hydroxypropyl-ThPP + CO2 (R00621, EC 1.2.4.2). Catalysed by 2-oxoglutarate dehydrogenase E1 component: GBA63_03475. Then: 3-Carboxy-1-hydroxypropyl-ThPP + Enzyme N6-(lipoyl)lysine <=> [Dihydrolipoyllysine-residue succinyltransferase] S-succinyldihydrolipoyllysine + Thiamin diphosphate (R03316, EC 1.2.4.2). Catalysed by 2-oxoglutarate dehydrogenase E1 component: GBA63_03475. Alternatively: 2-Oxoglutarate + Enzyme N6-(lipoyl)lysine <=> [Dihydrolipoyllysine-residue succinyltransferase] S-succinyldihydrolipoyllysine + CO2 (R01700, EC 1.2.4.2). Catalysed by 2-oxoglutarate dehydrogenase E1 component: GBA63_03475.
(5) [Dihydrolipoyllysine-residue succinyltransferase] S-succinyldihydrolipoyllysine <=> Succinyl-CoA + Enzyme N6-(dihydrolipoyl)lysine. Succinyl-CoA + Enzyme N6-(dihydrolipoyl)lysine <=> CoA + [Dihydrolipoyllysine-residue succinyltransferase] S-succinyldihydrolipoyllysine (R02570, EC 2.3.1.61). Catalysed by 2-oxoglutarate dehydrogenase E2 component (dihydrolipoamide succinyltransferase): odhB (GBA63_03480).
(6) Enzyme N6-(dihydrolipoyl)lysine <=> Enzyme N6-(lipoyl)lysine. Reaction R07618 (GBA63_03320), as in step 4 of module M00307.
(7) Succinyl-CoA <=> Succinate. ATP + Succinate + CoA <=> ADP + Orthophosphate + Succinyl-CoA (R00405, EC 6.2.1.5). Catalysed by succinyl-CoA synthetase alpha subunit: sucD (GBA63_09445); succinyl-CoA synthetase beta subunit: sucC (GBA63_09450).
(8) Succinate <=> Fumarate. Quinone + Succinate <=> Hydroquinone + Fumarate (R02164, EC 1.3.5.1). Catalysed by succinate dehydrogenase flavoprotein subunit: GBA63_00070; succinate dehydrogenase iron-sulfur subunit: GBA63_00075.
(9) Fumarate <=> (S)-Malate. (S)-Malate <=> Fumarate + H2O (R01082, EC 4.2.1.2). Catalysed by fumarate hydratase subunit alpha: GBA63_15270; fumarate hydratase subunit beta: GBA63_15275; fumarate hydratase, class II: GBA63_16030.
(10) (S)-Malate => Oxaloacetate. Reaction R00342 or R00361. No gene is listed for this step.

## Further reactions
Oxaloacetate => Phosphoenolpyruvate. ATP + Oxaloacetate <=> ADP + Phosphoenolpyruvate + CO2 (R00341, EC 4.1.1.49). Catalysed by phosphoenolpyruvate carboxykinase (ATP): pckA (GBA63_15180).
Pyruvate => Oxaloacetate. ATP + Pyruvate + HCO3- <=> ADP + Orthophosphate + Oxaloacetate (R00344, EC 6.4.1.1). Catalysed by pyruvate carboxylase: GBA63_01425.

## Compounds on the reference map, across all species
Pyruvate; Acetyl-CoA; 2-Oxoglutarate; Oxaloacetate; Succinate; Thiamin diphosphate; Phosphoenolpyruvate; Succinyl-CoA; Fumarate; (S)-Malate; Citrate; Isocitrate; cis-Aconitate; 2-(alpha-Hydroxyethyl)thiamine diphosphate; Oxalosuccinate; 3-Carboxy-1-hydroxypropyl-ThPP; Enzyme N6-(lipoyl)lysine; Enzyme N6-(dihydrolipoyl)lysine; [Dihydrolipoyllysine-residue succinyltransferase] S-succinyldihydrolipoyllysine; [Dihydrolipoyllysine-residue acetyltransferase] S-acetyldihydrolipoyllysine

## Modules complete in this genome
Citrate cycle, first carbon oxidation, oxaloacetate => 2-oxoglutarate (M00010)
Gluconeogenesis, oxaloacetate => fructose-6P (M00003)
Pyruvate oxidation, pyruvate => acetyl-CoA (M00307)

## Related pathways
Glycolysis / Gluconeogenesis; Ascorbate and aldarate metabolism; Fatty acid biosynthesis; Fatty acid degradation; Oxidative phosphorylation; Arginine biosynthesis; Alanine, aspartate and glutamate metabolism; Valine, leucine and isoleucine degradation; Tyrosine metabolism; D-Amino acid metabolism; Glyoxylate and dicarboxylate metabolism
